Organism: Paraburkholderia fungorum. Proteins placed by automatic annotation (unreviewed entries).

Member: ethanolamine ammonia-lyase (EC 4.3.1.7). Genes: eutB (SAMN05443245_0329, A0A1H0YX02), eutC (SAMN05443245_0330, A0A1H0YX96)
  ethanolamine = acetaldehyde + NH4(+) [RHEA:15313]

Pathway: ethanolamine degradation (amine and polyamine degradation) in Paraburkholderia fungorum.
